Target: Gcm1
Organism: Mus musculus (translated from human by orthology)
Evidence: text mining, prediction, high-throughput screens or automatic expansion of pathway diagrams; not curated as such by hand
Identifier: P70348
Protein name: Chorion-specific transcription factor GCMa

Text-mined or predicted regulation:
- Gcm1 (Chorion-specific transcription factor GCMa) induces transcription of Gcm1 [ExTRI; PMID 16166624, 22206674]
- Ahr induces transcription of Gcm1 [ExTRI; PMID 23300953]
- Fosl1 (Fos-related antigen 1) induces transcription of Gcm1 [ExTRI; PMID 19289495]
- Junb (Transcription factor JunB) induces transcription of Gcm1 [ExTRI; PMID 19289495]
- Kat7 (Histone acetyltransferase KAT7) induces transcription of Gcm1 [ExTRI; PMID 22174410]
- Transcription factors without a cited paper, each regulates transcription of Gcm1: Cebpa, Esr1, Hnf4a, Mitf, Stat1 [PAZAR, DoRothEA confidence D]